Organism: Coraliomargarita akajimensis DSM 45221. Proteins placed by automatic annotation (unreviewed entries).

Sub-pathway: CMP-3-deoxy-D-manno-octulosonate from 3-deoxy-D-manno-octulosonate and CTP
Step 1 of 1: 3-deoxy-manno-octulosonate cytidylyltransferase (EC 2.7.7.38). Genes: kdsB (Caka_1858, D5EKC7)
  3-deoxy-alpha-D-manno-oct-2-ulosonate + CTP = CMP-3-deoxy-beta-D-manno-octulosonate + diphosphate [RHEA:23448]

Pathway: CMP-3-deoxy-D-manno-octulosonate biosynthesis (nucleotide-sugar biosynthesis) in Coraliomargarita akajimensis DSM 45221.
